Xylan degradation in Monascus purpureus

Class: Glycan degradation. Proteins placed by automatic annotation (unreviewed entries).

Other members. Genes: MPDQ_003766 (A0A507QK98)
